Alpha-ribazole biosynthesis in Actinoplanes friuliensis DSM 7358

Class: Nucleoside biosynthesis. Proteins placed by automatic annotation (unreviewed entries).

Sub-pathway: alpha-ribazole from 5,6-dimethylbenzimidazole
Step 1 of 2: nicotinate-nucleotide--dimethylbenzimidazole phosphoribosyltransferase (EC 2.4.2.21). Genes: cobT (AFR_07365, U5VSH0)
  5,6-dimethylbenzimidazole + nicotinate beta-D-ribonucleotide = alpha-ribazole 5'-phosphate + nicotinate + H(+) [RHEA:11196]
